Organism: Halorarum salinum. Proteins placed by automatic annotation (unreviewed entries).

Member: trehalose-phosphatase (EC 3.1.3.12). Genes: otsB (HUG12_20645, A0A7D5QGN4)
  alpha,alpha-trehalose 6-phosphate + H2O = alpha,alpha-trehalose + phosphate [RHEA:23420]

Pathway: trehalose biosynthesis (glycan biosynthesis) in Halorarum salinum.
